Pik3r2
Organism: Mus musculus (translated from human by orthology)
Evidence: text mining, prediction, high-throughput screens or automatic expansion of pathway diagrams; not curated as such by hand
Identifier: O08908
Protein name: Phosphatidylinositol 3-kinase regulatory subunit beta

Text-mined or predicted regulation:
1. Transcription factors without a cited paper, each regulates transcription of Pik3r2: Cebpa, Ctcf, E2f1, E2f4, Egr1, Ets1, Hnf4a, Mitf, Znf263 [PAZAR, DoRothEA confidence D]; Deaf1, Foxj2, Foxp2, Hmgn3, Irf2, Klf1, Maz, Mbd2, Mbd3, Mxi1, Mycn, Thap1, Zbtb33, Zfp273, Zfp457, Zfp58, Zfp595, Zfp708, Zfp738, Zfp85, Zhx1, Znf207, Znf728 [ReMap, DoRothEA confidence D]; Rfx5 [JASPAR, ReMap, DoRothEA confidence C]; Spi1 [ENCODE-proximal, PAZAR, DoRothEA confidence D]; Tfap2c [JASPAR, PAZAR, DoRothEA confidence C]